Organism: Chlamydomonas reinhardtii
Source: MapMan bin assignment (MapMan 3, JGI v5.5)

Rhodanese (1):
CHLRE_07g350400v5

MapMan bin: cell > cycle > peptidylprolyl isomerase;misc
Parent bin: cell > cycle
Child terms with annotated genes: cell > cycle > peptidylprolyl isomerase;misc > rhodanese (1)
